Organism: Martelella radicis. Proteins placed by automatic annotation (unreviewed entries).

Sub-pathway: AMP from ADP
Step 1 of 1: adenylate kinase (EC 2.7.4.3). Genes: adk (GGR30_003821, A0A7W6KME4)
  AMP + ATP = 2 ADP [RHEA:12973]

Sub-pathway: AMP from adenine
Step 1 of 1: adenine phosphoribosyltransferase (EC 2.4.2.7). Genes: apt (GGR30_001390, A0A7W6KHU7)
  AMP + diphosphate = 5-phospho-alpha-D-ribose 1-diphosphate + adenine [RHEA:16609]

Pathway: AMP biosynthesis via salvage pathway (purine metabolism) in Martelella radicis.
